AGORA2 Butyricimonas virosa DSM 23226: Vitamin B6 metabolism
Organism: Butyricimonas virosa DSM 23226
9 reactions and 7 genes.

1. Erythrose 4-phosphate dehydrogenase (E4PD), EC 1.2.1.72
   D-Erythrose 4-phosphate + H2O + NAD+ <=> 4-Phospho-D-erythronate + 2 H+ + NADH  (cytosol)
   Genes: g.207074.CDS.281

2. Pyridoxine biosynthesis glutamine amidotransferase (PLPS), EC 2.4.2.-
   Glyceraldehyde 3-phosphate + L-glutamine + D-ribulose 5-phosphate(2-) => L-glutamate + 3 H2O + H+ + phosphate + Pyridoxal 5-phosphate  (cytosol)
   Genes: g.207074.CDS.1952 or g.207074.CDS.2447

3. O-Phospho-4-hydroxy-L-threonine:2-oxoglutarate aminotransferase (OHPBAT), EC 2.6.1.52
   L-glutamate + 2-Oxo-3-hydroxy-4-phosphobutanoate <=> 2-Oxoglutarate + O-Phospho-4-hydroxy-L-threonine  (cytosol)
   Genes: g.207074.CDS.3809

4. 4-Hydroxy-L-threonine synthase (4HTHRS), EC 4.2.3.1
   H2O + O-Phospho-4-hydroxy-L-threonine => 4-Hydroxy-L-threonine + phosphate  (cytosol)
   Genes: g.207074.CDS.3692

5. NAD-dependent threonine 4-phosphate dehydrogenase (PHTHRDH), EC 1.1.1.262
   NAD+ + O-Phospho-4-hydroxy-L-threonine <=> 2-Amino-3-oxo-4-phosphonooxybutyrate + H+ + NADH  (cytosol)
   Genes: g.207074.CDS.2334 or g.207074.CDS.2334

6. 4-hydroxythreonine-4-phosphate dehydrogenase (AMOPBHL), EC 1.1.1.262
   2-Amino-3-oxo-4-phosphonooxybutyrate + H+ => 3-Amino-2-oxopropyl phosphate + CO2  (cytosol)
   Genes: g.207074.CDS.2334

7. Pyridoxamine Kinase (PYDAMK), EC 2.7.1.35
   ATP + Pyridoxamine => ADP + H+ + Pyridoxamine 5-phosphate  (cytosol)
   Genes: g.207074.CDS.2145

8. Pyridoxal Kinase (PYDXK), EC 2.7.1.35
   ATP + Pyridoxal => ADP + H+ + Pyridoxal 5-phosphate  (cytosol)
   Genes: g.207074.CDS.2145

9. Pyridoxine Kinase (PYDXNK), EC 2.7.1.35
   ATP + Pyridoxine => ADP + H+ + Pyridoxine 5-phosphate  (cytosol)
   Genes: g.207074.CDS.2145